Gluconeogenesis in Salinicoccus hispanicus

Class: Carbohydrate biosynthesis. Proteins placed by automatic annotation (unreviewed entries).

Member: fructose-bisphosphatase (EC 3.1.3.11). Genes: fbp (GQ671_10310, A0A6N8U591)
  beta-D-fructose 1,6-bisphosphate + H2O = beta-D-fructose 6-phosphate + phosphate [RHEA:11064]
Member: glucose-6-phosphate isomerase (EC 5.3.1.9). Genes: pgi (GQ671_06105, A0A6N8U5G1)
  alpha-D-glucose 6-phosphate = beta-D-fructose 6-phosphate [RHEA:11816]
Member: triose-phosphate isomerase (EC 5.3.1.1). Genes: tpiA (GQ671_05700, A0A6N8U586)
  D-glyceraldehyde 3-phosphate = dihydroxyacetone phosphate [RHEA:18585]
Member: phosphoenolpyruvate carboxykinase (ATP) (EC 4.1.1.49). Genes: pckA (GQ671_04370, A0A6N8TXS4)
  oxaloacetate + ATP = phosphoenolpyruvate + ADP + CO2 [RHEA:18617]
Member: L-serine ammonia-lyase (EC 4.3.1.17). Genes: sdaAB (GQ671_00855, A0A6N8TXY8)
  L-serine = pyruvate + NH4(+) [RHEA:19169]
